# Glyma.13G352000 targets (part 2 of 4)

Organism: Glycine max
Source: PlantRegMap
Method: promoter scan with the factor's binding motif, no further support

Genes with the motif in their promoter, continued:
Glyma.06G096300, Glyma.06G097200, Glyma.06G098100, Glyma.06G098500, Glyma.06G099000, Glyma.06G099200, Glyma.06G099600, Glyma.06G099800, Glyma.06G100400, Glyma.06G101500, Glyma.06G101800, Glyma.06G102400, Glyma.06G102800, Glyma.06G103000, Glyma.06G103700, Glyma.06G104200, Glyma.06G104500, Glyma.06G104800, Glyma.06G105200, Glyma.06G105900, Glyma.06G106900, Glyma.06G109900, Glyma.06G111100, Glyma.06G111600, Glyma.06G112400,
Glyma.06G114000, Glyma.06G114500, Glyma.06G117100, Glyma.06G117700, Glyma.06G118200, Glyma.06G118600, Glyma.06G119100, Glyma.06G119400, Glyma.06G119700, Glyma.06G120600, Glyma.06G120700, Glyma.06G123600, Glyma.06G123700, Glyma.06G123800, Glyma.06G124800, Glyma.06G125000, Glyma.06G125600, Glyma.06G126400, Glyma.06G128100, Glyma.06G130000, Glyma.06G132200, Glyma.06G132800, Glyma.06G133100, Glyma.06G133800, Glyma.06G135600,
Glyma.06G136700, Glyma.06G136800, Glyma.06G136900, Glyma.06G137500, Glyma.06G137700, Glyma.06G138400, Glyma.06G139200, Glyma.06G140200, Glyma.06G140300, Glyma.06G140800, Glyma.06G140900, Glyma.06G141400, Glyma.06G141500, Glyma.06G141700, Glyma.06G142000, Glyma.06G143700, Glyma.06G144000, Glyma.06G144900, Glyma.06G146000, Glyma.06G146100, Glyma.06G146300, Glyma.06G146500, Glyma.06G147900, Glyma.06G148600, Glyma.06G151100,
Glyma.06G151500, Glyma.06G151900, Glyma.06G152200, Glyma.06G152500, Glyma.06G153700, Glyma.06G154000, Glyma.06G156100, Glyma.06G156300, Glyma.06G158200, Glyma.06G158500, Glyma.06G159100, Glyma.06G159800, Glyma.06G160600, Glyma.06G160700, Glyma.06G161400, Glyma.06G162600, Glyma.06G162800, Glyma.06G162900, Glyma.06G163800, Glyma.06G164700, Glyma.06G164900, Glyma.06G165700, Glyma.06G167300, Glyma.06G167400, Glyma.06G167700,
Glyma.06G168300, Glyma.06G168500, Glyma.06G169300, Glyma.06G169600, Glyma.06G169700, Glyma.06G169900, Glyma.06G171000, Glyma.06G171200, Glyma.06G173400, Glyma.06G174700, Glyma.06G176500, Glyma.06G176900, Glyma.06G177300, Glyma.06G177600, Glyma.06G177800, Glyma.06G178100, Glyma.06G178700, Glyma.06G179400, Glyma.06G179900, Glyma.06G180000, Glyma.06G181400, Glyma.06G181600, Glyma.06G182100, Glyma.06G184000, Glyma.06G184600,
Glyma.06G185900, Glyma.06G186300, Glyma.06G187300, Glyma.06G187500, Glyma.06G189000, Glyma.06G189500, Glyma.06G189700, Glyma.06G190900, Glyma.06G191300, Glyma.06G192100, Glyma.06G193100, Glyma.06G196200, Glyma.06G196800, Glyma.06G197500, Glyma.06G197800, Glyma.06G197900, Glyma.06G198700, Glyma.06G199800, Glyma.06G199900, Glyma.06G200000, Glyma.06G200100, Glyma.06G200700, Glyma.06G201600, Glyma.06G202000, Glyma.06G202200,
Glyma.06G202400, Glyma.06G204100, Glyma.06G204700, Glyma.06G205000, Glyma.06G205800, Glyma.06G206300, Glyma.06G206500, Glyma.06G206600, Glyma.06G206900, Glyma.06G207500, Glyma.06G207600, Glyma.06G209000, Glyma.06G209300, Glyma.06G211600, Glyma.06G212900, Glyma.06G213400, Glyma.06G213800, Glyma.06G215000, Glyma.06G216400, Glyma.06G217600, Glyma.06G218900, Glyma.06G219500, Glyma.06G220500, Glyma.06G220600, Glyma.06G221100,
Glyma.06G221600, Glyma.06G221900, Glyma.06G222000, Glyma.06G222100, Glyma.06G222400, Glyma.06G223500, Glyma.06G224100, Glyma.06G225300, Glyma.06G225600, Glyma.06G228900, Glyma.06G230300, Glyma.06G230400, Glyma.06G230600, Glyma.06G230900, Glyma.06G231400, Glyma.06G236000, Glyma.06G236100, Glyma.06G236600, Glyma.06G236800, Glyma.06G236900, Glyma.06G238400, Glyma.06G238900, Glyma.06G239000, Glyma.06G239200, Glyma.06G240600,
Glyma.06G241700, Glyma.06G242800, Glyma.06G243100, Glyma.06G245100, Glyma.06G245300, Glyma.06G246900, Glyma.06G247300, Glyma.06G248300, Glyma.06G248400, Glyma.06G248900, Glyma.06G249400, Glyma.06G250500, Glyma.06G254900, Glyma.06G255100, Glyma.06G257100, Glyma.06G258000, Glyma.06G259300, Glyma.06G260200, Glyma.06G260500, Glyma.06G260600, Glyma.06G260800, Glyma.06G261900, Glyma.06G262400, Glyma.06G262800, Glyma.06G263200,
Glyma.06G263800, Glyma.06G264000, Glyma.06G265800, Glyma.06G266800, Glyma.06G267200, Glyma.06G268700, Glyma.06G269200, Glyma.06G269900, Glyma.06G270600, Glyma.06G271700, Glyma.06G275800, Glyma.06G276900, Glyma.06G277500, Glyma.06G283200, Glyma.06G284100, Glyma.06G285300, Glyma.06G287200, Glyma.06G287600, Glyma.06G287900, Glyma.06G288400, Glyma.06G288600, Glyma.06G289900, Glyma.06G291400, Glyma.06G292400, Glyma.06G295100,
Glyma.06G296100, Glyma.06G296900, Glyma.06G299100, Glyma.06G299500, Glyma.06G300300, Glyma.06G300500, Glyma.06G301300, Glyma.06G301400, Glyma.06G302300, Glyma.06G303400, Glyma.06G304800, Glyma.06G305000, Glyma.06G305100, Glyma.06G306200, Glyma.06G307600, Glyma.06G308400, Glyma.06G309400, Glyma.06G309700, Glyma.06G310800, Glyma.06G313100, Glyma.06G313600, Glyma.06G314200, Glyma.06G314600, Glyma.06G315100, Glyma.06G316800,
Glyma.06G317200, Glyma.06G318100, Glyma.06G318600, Glyma.06G319900, Glyma.06G320100, Glyma.06G320800, Glyma.06G321200, Glyma.06G321800, Glyma.06G321900, Glyma.06G323600, Glyma.06G325200, Glyma.06G325300, Glyma.07G002400, Glyma.07G002700, Glyma.07G002800, Glyma.07G004000, Glyma.07G004600, Glyma.07G005900, Glyma.07G006900, Glyma.07G007600, Glyma.07G008600, Glyma.07G008700, Glyma.07G008900, Glyma.07G009200, Glyma.07G009400,
Glyma.07G010200, Glyma.07G010300, Glyma.07G013000, Glyma.07G013300, Glyma.07G014500, Glyma.07G014600, Glyma.07G015500, Glyma.07G015800, Glyma.07G016200, Glyma.07G016500, Glyma.07G017700, Glyma.07G019000, Glyma.07G019300, Glyma.07G019900, Glyma.07G020100, Glyma.07G020300, Glyma.07G021000, Glyma.07G021600, Glyma.07G021700, Glyma.07G022200, Glyma.07G022900, Glyma.07G023800, Glyma.07G024000, Glyma.07G025200, Glyma.07G026900,
Glyma.07G027200, Glyma.07G028000, Glyma.07G029100, Glyma.07G030100, Glyma.07G030300, Glyma.07G031300, Glyma.07G031400, Glyma.07G033000, Glyma.07G033400, Glyma.07G033600, Glyma.07G034500, Glyma.07G035000, Glyma.07G035800, Glyma.07G036600, Glyma.07G038300, Glyma.07G038400, Glyma.07G038500, Glyma.07G038600, Glyma.07G039900, Glyma.07G040600, Glyma.07G042100, Glyma.07G042400, Glyma.07G042500, Glyma.07G043000, Glyma.07G044800,
Glyma.07G044900, Glyma.07G045300, Glyma.07G045600, Glyma.07G047500, Glyma.07G048100, Glyma.07G048500, Glyma.07G049600, Glyma.07G050700, Glyma.07G051500, Glyma.07G051700, Glyma.07G053500, Glyma.07G055000, Glyma.07G056400, Glyma.07G056700, Glyma.07G057200, Glyma.07G057300, Glyma.07G058100, Glyma.07G058700, Glyma.07G058800, Glyma.07G060600, Glyma.07G060900, Glyma.07G061800, Glyma.07G062200, Glyma.07G063300, Glyma.07G065200,
Glyma.07G065800, Glyma.07G066100, Glyma.07G066400, Glyma.07G066500, Glyma.07G067300, Glyma.07G067400, Glyma.07G067600, Glyma.07G068200, Glyma.07G068700, Glyma.07G069600, Glyma.07G070100, Glyma.07G070300, Glyma.07G071300, Glyma.07G072700, Glyma.07G073200, Glyma.07G075400, Glyma.07G075700, Glyma.07G076100, Glyma.07G077300, Glyma.07G077400, Glyma.07G077600, Glyma.07G078100, Glyma.07G080000, Glyma.07G080300, Glyma.07G080800,
Glyma.07G081200, Glyma.07G081600, Glyma.07G081800, Glyma.07G083700, Glyma.07G084700, Glyma.07G085400, Glyma.07G085600, Glyma.07G086200, Glyma.07G086600, Glyma.07G086700, Glyma.07G092400, Glyma.07G092600, Glyma.07G093200, Glyma.07G093500, Glyma.07G094700, Glyma.07G096400, Glyma.07G097300, Glyma.07G098000, Glyma.07G098700, Glyma.07G099300, Glyma.07G100600, Glyma.07G100700, Glyma.07G101000, Glyma.07G101200, Glyma.07G101800,
Glyma.07G103100, Glyma.07G104800, Glyma.07G105700, Glyma.07G106900, Glyma.07G107000, Glyma.07G108100, Glyma.07G108300, Glyma.07G108800, Glyma.07G109800, Glyma.07G110100, Glyma.07G110400, Glyma.07G111000, Glyma.07G112100, Glyma.07G113700, Glyma.07G114400, Glyma.07G114900, Glyma.07G115400, Glyma.07G115500, Glyma.07G115800, Glyma.07G117400, Glyma.07G117800, Glyma.07G120300, Glyma.07G120600, Glyma.07G120800, Glyma.07G121300,
Glyma.07G121600, Glyma.07G122000, Glyma.07G122900, Glyma.07G124500, Glyma.07G125000, Glyma.07G126100, Glyma.07G126400, Glyma.07G126500, Glyma.07G127000, Glyma.07G127200, Glyma.07G127300, Glyma.07G127900, Glyma.07G129600, Glyma.07G129700, Glyma.07G131600, Glyma.07G132000, Glyma.07G134400, Glyma.07G134800, Glyma.07G138300, Glyma.07G139200, Glyma.07G141000, Glyma.07G141800, Glyma.07G143300, Glyma.07G144400, Glyma.07G145400,
Glyma.07G145500, Glyma.07G146400, Glyma.07G147400, Glyma.07G148100, Glyma.07G149500, Glyma.07G151400, Glyma.07G151500, Glyma.07G154300, Glyma.07G155400, Glyma.07G155500, Glyma.07G155600, Glyma.07G156700, Glyma.07G157600, Glyma.07G158700, Glyma.07G159100, Glyma.07G159300, Glyma.07G159700, Glyma.07G161900, Glyma.07G162900, Glyma.07G165400, Glyma.07G165700, Glyma.07G166100, Glyma.07G167600, Glyma.07G169100, Glyma.07G169200,
Glyma.07G169400, Glyma.07G169700, Glyma.07G169800, Glyma.07G171200, Glyma.07G172400, Glyma.07G173000, Glyma.07G173700, Glyma.07G176100, Glyma.07G178300, Glyma.07G180900, Glyma.07G181000, Glyma.07G181900, Glyma.07G182000, Glyma.07G182500, Glyma.07G183900, Glyma.07G184600, Glyma.07G185200, Glyma.07G186200, Glyma.07G186600, Glyma.07G187700, Glyma.07G188100, Glyma.07G188400, Glyma.07G189200, Glyma.07G189300, Glyma.07G190700,
Glyma.07G190900, Glyma.07G192000, Glyma.07G195000, Glyma.07G196200, Glyma.07G196900, Glyma.07G198400, Glyma.07G198800, Glyma.07G199200, Glyma.07G199800, Glyma.07G200800, Glyma.07G201200, Glyma.07G204100, Glyma.07G204700, Glyma.07G205600, Glyma.07G205800, Glyma.07G207900, Glyma.07G208600, Glyma.07G211000, Glyma.07G211600, Glyma.07G214300, Glyma.07G214400, Glyma.07G214700, Glyma.07G217300, Glyma.07G217800, Glyma.07G217900,
Glyma.07G218000, Glyma.07G219200, Glyma.07G221700, Glyma.07G222400, Glyma.07G222600, Glyma.07G223900, Glyma.07G224600, Glyma.07G224700, Glyma.07G225000, Glyma.07G225100, Glyma.07G225200, Glyma.07G225800, Glyma.07G225900, Glyma.07G226000, Glyma.07G226100, Glyma.07G226400, Glyma.07G227100, Glyma.07G227400, Glyma.07G227500, Glyma.07G228300, Glyma.07G228600, Glyma.07G229000, Glyma.07G229200, Glyma.07G229500, Glyma.07G230100,
Glyma.07G231500, Glyma.07G231700, Glyma.07G231800, Glyma.07G232300, Glyma.07G232400, Glyma.07G232800, Glyma.07G234500, Glyma.07G234900, Glyma.07G236100, Glyma.07G236300, Glyma.07G237500, Glyma.07G238000, Glyma.07G239700, Glyma.07G240900, Glyma.07G241100, Glyma.07G241500, Glyma.07G242300, Glyma.07G243800, Glyma.07G243900, Glyma.07G244200, Glyma.07G245300, Glyma.07G245800, Glyma.07G246100, Glyma.07G246900, Glyma.07G247300,
Glyma.07G247700, Glyma.07G247800, Glyma.07G248300, Glyma.07G248800, Glyma.07G249000, Glyma.07G249300, Glyma.07G250700, Glyma.07G250800, Glyma.07G251500, Glyma.07G251900, Glyma.07G252600, Glyma.07G252900, Glyma.07G256900, Glyma.07G258500, Glyma.07G258800, Glyma.07G259300, Glyma.07G259500, Glyma.07G259900, Glyma.07G260000, Glyma.07G260100, Glyma.07G261200, Glyma.07G261400, Glyma.07G262200, Glyma.07G262300, Glyma.07G262700,
Glyma.07G263100, Glyma.07G265600, Glyma.07G265800, Glyma.07G266600, Glyma.07G267600, Glyma.07G268200, Glyma.07G268300, Glyma.07G268400, Glyma.07G268700, Glyma.07G270400, Glyma.07G270500, Glyma.07G270600, Glyma.07G271200, Glyma.07G271300, Glyma.07G273000, Glyma.07G273900, Glyma.08G000100, Glyma.08G001200, Glyma.08G001900, Glyma.08G002300, Glyma.08G002800, Glyma.08G003100, Glyma.08G003300, Glyma.08G003700, Glyma.08G005100,
Glyma.08G006900, Glyma.08G007200, Glyma.08G007300, Glyma.08G007500, Glyma.08G007700, Glyma.08G008300, Glyma.08G008700, Glyma.08G009300, Glyma.08G009800, Glyma.08G010600, Glyma.08G010700, Glyma.08G011600, Glyma.08G012500, Glyma.08G013200, Glyma.08G015500, Glyma.08G016100, Glyma.08G016300, Glyma.08G016600, Glyma.08G017400, Glyma.08G017600, Glyma.08G018500, Glyma.08G019800, Glyma.08G020000, Glyma.08G020200, Glyma.08G022400,
Glyma.08G023600, Glyma.08G023800, Glyma.08G024000, Glyma.08G024400, Glyma.08G025300, Glyma.08G025500, Glyma.08G025600, Glyma.08G027200, Glyma.08G027300, Glyma.08G027400, Glyma.08G028000, Glyma.08G029700, Glyma.08G031900, Glyma.08G032100, Glyma.08G032200, Glyma.08G032500, Glyma.08G033600, Glyma.08G034400, Glyma.08G035600, Glyma.08G036000, Glyma.08G036400, Glyma.08G036900, Glyma.08G037800, Glyma.08G038200, Glyma.08G038300,
Glyma.08G038700, Glyma.08G038900, Glyma.08G039200, Glyma.08G040200, Glyma.08G042400, Glyma.08G042900, Glyma.08G043000, Glyma.08G043100, Glyma.08G043700, Glyma.08G044300, Glyma.08G044400, Glyma.08G045000, Glyma.08G045100, Glyma.08G046000, Glyma.08G046900, Glyma.08G049100, Glyma.08G050400, Glyma.08G052700, Glyma.08G052800, Glyma.08G052900, Glyma.08G053600, Glyma.08G054400, Glyma.08G054600, Glyma.08G054800, Glyma.08G055300,
Glyma.08G055900, Glyma.08G059300, Glyma.08G060200, Glyma.08G060800, Glyma.08G061300, Glyma.08G061800, Glyma.08G061900, Glyma.08G063600, Glyma.08G064500, Glyma.08G066600, Glyma.08G066700, Glyma.08G067800, Glyma.08G069800, Glyma.08G070000, Glyma.08G070600, Glyma.08G073200, Glyma.08G074000, Glyma.08G074500, Glyma.08G074900, Glyma.08G075000, Glyma.08G076200, Glyma.08G076300, Glyma.08G076900, Glyma.08G077400, Glyma.08G078300,
Glyma.08G078600, Glyma.08G078700, Glyma.08G079200, Glyma.08G080600, Glyma.08G082200, Glyma.08G082600, Glyma.08G085000, Glyma.08G085600, Glyma.08G086500, Glyma.08G086800, Glyma.08G087600, Glyma.08G088200, Glyma.08G088800, Glyma.08G088900, Glyma.08G089100, Glyma.08G091600, Glyma.08G091800, Glyma.08G092100, Glyma.08G092700, Glyma.08G093200, Glyma.08G093500, Glyma.08G093900, Glyma.08G094100, Glyma.08G096500, Glyma.08G097000,
Glyma.08G098900, Glyma.08G099200, Glyma.08G099400, Glyma.08G099700, Glyma.08G100000, Glyma.08G100500, Glyma.08G101200, Glyma.08G102300, Glyma.08G104100, Glyma.08G104400, Glyma.08G104600, Glyma.08G104700, Glyma.08G105600, Glyma.08G106900, Glyma.08G107600, Glyma.08G107700, Glyma.08G108700, Glyma.08G109900, Glyma.08G110100, Glyma.08G112600, Glyma.08G113000, Glyma.08G113900, Glyma.08G114700, Glyma.08G115200, Glyma.08G115300,
Glyma.08G115900, Glyma.08G116700, Glyma.08G117100, Glyma.08G118400, Glyma.08G118600, Glyma.08G118700, Glyma.08G118900, Glyma.08G119200, Glyma.08G119300, Glyma.08G122700, Glyma.08G123100, Glyma.08G123300, Glyma.08G123800, Glyma.08G124000, Glyma.08G124200, Glyma.08G124700, Glyma.08G126400, Glyma.08G127400, Glyma.08G127700, Glyma.08G128000, Glyma.08G128800, Glyma.08G128900, Glyma.08G131100, Glyma.08G131800, Glyma.08G135900,
Glyma.08G137100, Glyma.08G137200, Glyma.08G137900, Glyma.08G138400, Glyma.08G138600, Glyma.08G139700, Glyma.08G141200, Glyma.08G141500, Glyma.08G142000, Glyma.08G142700, Glyma.08G142900, Glyma.08G143500, Glyma.08G143900, Glyma.08G144400, Glyma.08G144900, Glyma.08G145600, Glyma.08G146700, Glyma.08G147900, Glyma.08G148300, Glyma.08G149800, Glyma.08G150400, Glyma.08G150700, Glyma.08G150800, Glyma.08G152700, Glyma.08G153100,
Glyma.08G153700, Glyma.08G155700, Glyma.08G156500, Glyma.08G159000, Glyma.08G159100, Glyma.08G159600, Glyma.08G160000, Glyma.08G160100, Glyma.08G161200, Glyma.08G161300, Glyma.08G161400, Glyma.08G161800, Glyma.08G161900, Glyma.08G162200, Glyma.08G162700, Glyma.08G163200, Glyma.08G163800, Glyma.08G164600, Glyma.08G166500, Glyma.08G167300, Glyma.08G171800, Glyma.08G172000, Glyma.08G172100, Glyma.08G172600, Glyma.08G172900,
Glyma.08G173400, Glyma.08G174400, Glyma.08G175200, Glyma.08G175500, Glyma.08G176600, Glyma.08G178300, Glyma.08G178600, Glyma.08G178900, Glyma.08G179700, Glyma.08G181600, Glyma.08G181700, Glyma.08G182000, Glyma.08G183300, Glyma.08G183700, Glyma.08G183800, Glyma.08G184100, Glyma.08G185100, Glyma.08G185200, Glyma.08G185300, Glyma.08G185800, Glyma.08G186000, Glyma.08G186300, Glyma.08G186700, Glyma.08G188700, Glyma.08G190800,
Glyma.08G192100, Glyma.08G192800, Glyma.08G193200, Glyma.08G193300, Glyma.08G194800, Glyma.08G195600, Glyma.08G196000, Glyma.08G196700, Glyma.08G199400, Glyma.08G200400, Glyma.08G203400, Glyma.08G203600, Glyma.08G205400, Glyma.08G205700, Glyma.08G205800, Glyma.08G206900, Glyma.08G207500, Glyma.08G207700, Glyma.08G208100, Glyma.08G208300, Glyma.08G208500, Glyma.08G208600, Glyma.08G209700, Glyma.08G209900, Glyma.08G210000,
Glyma.08G210800, Glyma.08G211000, Glyma.08G211500, Glyma.08G211700, Glyma.08G212000, Glyma.08G212800, Glyma.08G213200, Glyma.08G213400, Glyma.08G214400, Glyma.08G215500, Glyma.08G216900, Glyma.08G217200, Glyma.08G217500, Glyma.08G217600, Glyma.08G220700, Glyma.08G220900, Glyma.08G221600, Glyma.08G222000, Glyma.08G223400, Glyma.08G224500, Glyma.08G225400, Glyma.08G226200, Glyma.08G226800, Glyma.08G226900, Glyma.08G227300,
Glyma.08G227700, Glyma.08G228000, Glyma.08G229700, Glyma.08G230300, Glyma.08G230400, Glyma.08G231600, Glyma.08G231700, Glyma.08G232400, Glyma.08G232700, Glyma.08G233700, Glyma.08G233800, Glyma.08G234600, Glyma.08G236000, Glyma.08G237100, Glyma.08G239100, Glyma.08G239900, Glyma.08G244000, Glyma.08G245000, Glyma.08G245200, Glyma.08G245300, Glyma.08G245400, Glyma.08G245700, Glyma.08G246100, Glyma.08G246200, Glyma.08G246300,
Glyma.08G248500, Glyma.08G248600, Glyma.08G249700, Glyma.08G249800, Glyma.08G251400, Glyma.08G251900, Glyma.08G252100, Glyma.08G252800, Glyma.08G253900, Glyma.08G254000, Glyma.08G254500, Glyma.08G254700, Glyma.08G255300, Glyma.08G256000, Glyma.08G256100, Glyma.08G256200, Glyma.08G257700, Glyma.08G259700, Glyma.08G260000, Glyma.08G260300, Glyma.08G260800, Glyma.08G261500, Glyma.08G261800, Glyma.08G264100, Glyma.08G266400,
Glyma.08G267200, Glyma.08G270800, Glyma.08G270900, Glyma.08G271300, Glyma.08G271800, Glyma.08G273000, Glyma.08G273500, Glyma.08G274500, Glyma.08G274900, Glyma.08G275000, Glyma.08G275900, Glyma.08G276900, Glyma.08G277200, Glyma.08G278000, Glyma.08G279100, Glyma.08G281300, Glyma.08G282000, Glyma.08G282700, Glyma.08G282900, Glyma.08G283300, Glyma.08G283500, Glyma.08G284600, Glyma.08G284700, Glyma.08G285100, Glyma.08G285400,
Glyma.08G286500, Glyma.08G286700, Glyma.08G288800, Glyma.08G289100, Glyma.08G289200, Glyma.08G290300, Glyma.08G290400, Glyma.08G291600, Glyma.08G291700, Glyma.08G292100, Glyma.08G293300, Glyma.08G293700, Glyma.08G293900, Glyma.08G295000, Glyma.08G295800, Glyma.08G297300, Glyma.08G297800, Glyma.08G297900, Glyma.08G298700, Glyma.08G299200, Glyma.08G300600, Glyma.08G301600, Glyma.08G303000, Glyma.08G303800, Glyma.08G304100,
Glyma.08G304400, Glyma.08G304500, Glyma.08G305100, Glyma.08G306600, Glyma.08G309200, Glyma.08G310500, Glyma.08G311100, Glyma.08G311300, Glyma.08G314000, Glyma.08G314900, Glyma.08G315200, Glyma.08G315400, Glyma.08G315900, Glyma.08G316900, Glyma.08G317500, Glyma.08G317700, Glyma.08G319300, Glyma.08G319600, Glyma.08G319800, Glyma.08G320100, Glyma.08G320700, Glyma.08G321300, Glyma.08G324800, Glyma.08G325000, Glyma.08G325600,
Glyma.08G327500, Glyma.08G327600, Glyma.08G328700, Glyma.08G330000, Glyma.08G330900, Glyma.08G331000, Glyma.08G331300, Glyma.08G331600, Glyma.08G331700, Glyma.08G332000, Glyma.08G332800, Glyma.08G333500, Glyma.08G333600, Glyma.08G335400, Glyma.08G335900, Glyma.08G338000, Glyma.08G338700, Glyma.08G339600, Glyma.08G340800, Glyma.08G341200, Glyma.08G341300, Glyma.08G343300, Glyma.08G344600, Glyma.08G345800, Glyma.08G346100,
Glyma.08G346300, Glyma.08G346700, Glyma.08G348200, Glyma.08G351500, Glyma.08G351600, Glyma.08G352500, Glyma.08G353700, Glyma.08G354400, Glyma.08G355200, Glyma.08G356200, Glyma.08G356700, Glyma.08G357200, Glyma.08G357300, Glyma.08G357700, Glyma.08G358500, Glyma.08G358600, Glyma.08G359100, Glyma.08G359400, Glyma.08G360800, Glyma.08G361300, Glyma.08G361400, Glyma.08G361500, Glyma.08G361800, Glyma.08G363000, Glyma.08G364600,
Glyma.08G365700, Glyma.08G367900, Glyma.09G000700, Glyma.09G001300, Glyma.09G001400, Glyma.09G001800, Glyma.09G002200, Glyma.09G003500, Glyma.09G005000, Glyma.09G006700, Glyma.09G007400, Glyma.09G008000, Glyma.09G009000, Glyma.09G009600, Glyma.09G012000, Glyma.09G012300, Glyma.09G013200, Glyma.09G013600, Glyma.09G013900, Glyma.09G014200, Glyma.09G014300, Glyma.09G015400, Glyma.09G017300, Glyma.09G017700, Glyma.09G018500,
Glyma.09G018700, Glyma.09G019400, Glyma.09G019900, Glyma.09G020000, Glyma.09G020100, Glyma.09G020300, Glyma.09G020400, Glyma.09G021300, Glyma.09G021600, Glyma.09G022600, Glyma.09G024200, Glyma.09G026600, Glyma.09G027200, Glyma.09G027600, Glyma.09G029100, Glyma.09G029700, Glyma.09G030000, Glyma.09G031600, Glyma.09G031800, Glyma.09G032400, Glyma.09G032600, Glyma.09G033000, Glyma.09G033100, Glyma.09G033700, Glyma.09G034000,
Glyma.09G034500, Glyma.09G035200, Glyma.09G035500, Glyma.09G035800, Glyma.09G035900, Glyma.09G036000, Glyma.09G036300, Glyma.09G037100, Glyma.09G037600, Glyma.09G037800, Glyma.09G038300, Glyma.09G038900, Glyma.09G039100, Glyma.09G039800, Glyma.09G040300, Glyma.09G041700, Glyma.09G042000, Glyma.09G042900, Glyma.09G043200, Glyma.09G043700, Glyma.09G045900, Glyma.09G046400, Glyma.09G046900, Glyma.09G050300, Glyma.09G050800,
Glyma.09G051200, Glyma.09G052000, Glyma.09G056200, Glyma.09G056300, Glyma.09G057300, Glyma.09G057700, Glyma.09G058500, Glyma.09G060500, Glyma.09G060600, Glyma.09G062000, Glyma.09G063800, Glyma.09G064000, Glyma.09G064200, Glyma.09G064800, Glyma.09G065600, Glyma.09G065700, Glyma.09G065900, Glyma.09G066700, Glyma.09G068300, Glyma.09G068600, Glyma.09G069000, Glyma.09G069300, Glyma.09G070300, Glyma.09G073000, Glyma.09G073100,
Glyma.09G073300, Glyma.09G073600, Glyma.09G074400, Glyma.09G074600, Glyma.09G074700, Glyma.09G075700, Glyma.09G076400, Glyma.09G077800, Glyma.09G078300, Glyma.09G079100, Glyma.09G080300, Glyma.09G082300, Glyma.09G083300, Glyma.09G083700, Glyma.09G084500, Glyma.09G085200, Glyma.09G087700, Glyma.09G087800, Glyma.09G089500, Glyma.09G089700, Glyma.09G090100, Glyma.09G093300, Glyma.09G094100, Glyma.09G094800, Glyma.09G096400,
Glyma.09G097100, Glyma.09G098000, Glyma.09G098100, Glyma.09G100100, Glyma.09G103600, Glyma.09G104100, Glyma.09G104500, Glyma.09G107600, Glyma.09G109000, Glyma.09G109200, Glyma.09G109700, Glyma.09G110400, Glyma.09G112300, Glyma.09G113100, Glyma.09G113900, Glyma.09G115800, Glyma.09G117300, Glyma.09G119100, Glyma.09G119500, Glyma.09G119700, Glyma.09G121100, Glyma.09G123000, Glyma.09G125600, Glyma.09G126900, Glyma.09G127400,
Glyma.09G128300, Glyma.09G129200, Glyma.09G130100, Glyma.09G130500, Glyma.09G130900, Glyma.09G131500, Glyma.09G131700, Glyma.09G132800, Glyma.09G133000, Glyma.09G133500, Glyma.09G134400, Glyma.09G135500, Glyma.09G136900, Glyma.09G137500, Glyma.09G138300, Glyma.09G139700, Glyma.09G139900, Glyma.09G140100, Glyma.09G140500, Glyma.09G140600, Glyma.09G140900, Glyma.09G141400, Glyma.09G141800, Glyma.09G142900, Glyma.09G143900,
Glyma.09G145100, Glyma.09G145200, Glyma.09G147600, Glyma.09G148700, Glyma.09G149000, Glyma.09G149200, Glyma.09G149600, Glyma.09G149900, Glyma.09G152100, Glyma.09G152300, Glyma.09G152500, Glyma.09G153500, Glyma.09G154200, Glyma.09G154800, Glyma.09G155400, Glyma.09G156600, Glyma.09G157700, Glyma.09G158100, Glyma.09G158200, Glyma.09G161300, Glyma.09G161500, Glyma.09G161900, Glyma.09G164300, Glyma.09G165100, Glyma.09G166300,
Glyma.09G166700, Glyma.09G167100, Glyma.09G167900, Glyma.09G168200, Glyma.09G171500, Glyma.09G172500, Glyma.09G173000, Glyma.09G173200, Glyma.09G173400, Glyma.09G173500, Glyma.09G174200, Glyma.09G176600, Glyma.09G177800, Glyma.09G178500, Glyma.09G180600, Glyma.09G180900, Glyma.09G181700, Glyma.09G182100, Glyma.09G182900, Glyma.09G183100, Glyma.09G185700, Glyma.09G186100, Glyma.09G188900, Glyma.09G189300, Glyma.09G190300,
Glyma.09G191100, Glyma.09G192200, Glyma.09G192500, Glyma.09G193100, Glyma.09G193300, Glyma.09G194200, Glyma.09G194300, Glyma.09G195700, Glyma.09G197100, Glyma.09G197400, Glyma.09G197500, Glyma.09G197700, Glyma.09G198200, Glyma.09G198900, Glyma.09G199000, Glyma.09G199300, Glyma.09G199400, Glyma.09G200300, Glyma.09G200500, Glyma.09G200800, Glyma.09G202100, Glyma.09G202700, Glyma.09G202900, Glyma.09G203000, Glyma.09G203200,
Glyma.09G204600, Glyma.09G206200, Glyma.09G206300, Glyma.09G206700, Glyma.09G207000, Glyma.09G207500, Glyma.09G207700, Glyma.09G207800, Glyma.09G209100, Glyma.09G209600, Glyma.09G210000, Glyma.09G210600, Glyma.09G211200, Glyma.09G212500, Glyma.09G212700, Glyma.09G213000, Glyma.09G214000, Glyma.09G214700, Glyma.09G215400, Glyma.09G215500, Glyma.09G216800, Glyma.09G218600, Glyma.09G222600, Glyma.09G223300, Glyma.09G224300,
Glyma.09G224900, Glyma.09G225200, Glyma.09G225500, Glyma.09G225700, Glyma.09G225900, Glyma.09G226100, Glyma.09G226300, Glyma.09G226400, Glyma.09G226500, Glyma.09G227000, Glyma.09G229200, Glyma.09G229400, Glyma.09G230400, Glyma.09G231800, Glyma.09G232300, Glyma.09G232700, Glyma.09G232900, Glyma.09G233200, Glyma.09G236000, Glyma.09G236200, Glyma.09G237000, Glyma.09G238500, Glyma.09G239300, Glyma.09G241600, Glyma.09G244000,
Glyma.09G244900, Glyma.09G245500, Glyma.09G245600, Glyma.09G246200, Glyma.09G246700, Glyma.09G247300, Glyma.09G247600, Glyma.09G248500, Glyma.09G249000, Glyma.09G250500, Glyma.09G250700, Glyma.09G251200, Glyma.09G251700, Glyma.09G252600, Glyma.09G254200, Glyma.09G255900, Glyma.09G256000, Glyma.09G256900, Glyma.09G257700, Glyma.09G258700, Glyma.09G259900, Glyma.09G260500, Glyma.09G260800, Glyma.09G261100, Glyma.09G261500,
Glyma.09G262400, Glyma.09G263200, Glyma.09G264200, Glyma.09G264700, Glyma.09G264900, Glyma.09G265000, Glyma.09G267700, Glyma.09G267800, Glyma.09G268900, Glyma.09G269400, Glyma.09G269900, Glyma.09G270500, Glyma.09G271300, Glyma.09G271600, Glyma.09G271700, Glyma.09G273100, Glyma.09G274500, Glyma.09G275100, Glyma.09G275200, Glyma.09G275900, Glyma.09G277100, Glyma.09G277200, Glyma.09G277300, Glyma.09G277400, Glyma.09G277600,
Glyma.09G277900, Glyma.09G278600, Glyma.09G279000, Glyma.09G280400, Glyma.09G281600, Glyma.09G282400, Glyma.09G283100, Glyma.09G283300, Glyma.09G283500, Glyma.09G285700, Glyma.09G286400, Glyma.10G000200, Glyma.10G000500, Glyma.10G002000, Glyma.10G002100, Glyma.10G002200, Glyma.10G002700, Glyma.10G003100, Glyma.10G005400, Glyma.10G006100, Glyma.10G006300, Glyma.10G006900, Glyma.10G007000, Glyma.10G009300, Glyma.10G009500,
Glyma.10G010200, Glyma.10G010300, Glyma.10G010600, Glyma.10G010900, Glyma.10G011300, Glyma.10G011700, Glyma.10G011800, Glyma.10G012200, Glyma.10G012300, Glyma.10G013400, Glyma.10G013700, Glyma.10G014000, Glyma.10G014100, Glyma.10G014200, Glyma.10G015400, Glyma.10G015500, Glyma.10G016000, Glyma.10G016300, Glyma.10G016500, Glyma.10G017000, Glyma.10G017900, Glyma.10G018000, Glyma.10G018100, Glyma.10G019600, Glyma.10G020700,
Glyma.10G021200, Glyma.10G021900, Glyma.10G023500, Glyma.10G025800, Glyma.10G026800, Glyma.10G027600, Glyma.10G028000, Glyma.10G028300, Glyma.10G029500, Glyma.10G031200, Glyma.10G031300, Glyma.10G031400, Glyma.10G031900, Glyma.10G032500, Glyma.10G033400, Glyma.10G034100, Glyma.10G035500, Glyma.10G036300, Glyma.10G036400, Glyma.10G038100, Glyma.10G039000, Glyma.10G039100, Glyma.10G039200, Glyma.10G039500, Glyma.10G040400,
Glyma.10G041000, Glyma.10G041100, Glyma.10G041300, Glyma.10G042000, Glyma.10G043700, Glyma.10G044800, Glyma.10G044900, Glyma.10G045300, Glyma.10G045900, Glyma.10G046000, Glyma.10G047100, Glyma.10G047600, Glyma.10G049300, Glyma.10G049900, Glyma.10G051200, Glyma.10G051700, Glyma.10G052500, Glyma.10G052600, Glyma.10G054400, Glyma.10G054500, Glyma.10G054800, Glyma.10G056000, Glyma.10G057900, Glyma.10G059600, Glyma.10G060200,
Glyma.10G062100, Glyma.10G062200, Glyma.10G062900, Glyma.10G063300, Glyma.10G063800, Glyma.10G064800, Glyma.10G064900, Glyma.10G065200, Glyma.10G065800, Glyma.10G066100, Glyma.10G066300, Glyma.10G066600, Glyma.10G066700, Glyma.10G066900, Glyma.10G068400, Glyma.10G068600, Glyma.10G068900, Glyma.10G069500, Glyma.10G069600, Glyma.10G070700, Glyma.10G071300, Glyma.10G071500, Glyma.10G071700, Glyma.10G072600, Glyma.10G072900,
Glyma.10G075900, Glyma.10G078000, Glyma.10G078100, Glyma.10G079300, Glyma.10G079700, Glyma.10G081300, Glyma.10G081700, Glyma.10G082100, Glyma.10G083600, Glyma.10G085000, Glyma.10G087200, Glyma.10G087800, Glyma.10G088200, Glyma.10G088500, Glyma.10G088900, Glyma.10G089000, Glyma.10G089600, Glyma.10G089900, Glyma.10G090000, Glyma.10G090600, Glyma.10G093300, Glyma.10G093600, Glyma.10G094300, Glyma.10G095300, Glyma.10G095400,
Glyma.10G095800, Glyma.10G096000, Glyma.10G097500, Glyma.10G097800, Glyma.10G105300, Glyma.10G105400, Glyma.10G105700, Glyma.10G106000, Glyma.10G106200, Glyma.10G106300, Glyma.10G106500, Glyma.10G106700, Glyma.10G106900, Glyma.10G107400, Glyma.10G107800, Glyma.10G108000, Glyma.10G108200, Glyma.10G109100, Glyma.10G110400, Glyma.10G110600, Glyma.10G111200, Glyma.10G112000, Glyma.10G112100, Glyma.10G112400, Glyma.10G114000,
Glyma.10G114100, Glyma.10G117200, Glyma.10G117800, Glyma.10G118900, Glyma.10G119500, Glyma.10G120200, Glyma.10G120800, Glyma.10G121200, Glyma.10G122600, Glyma.10G123000, Glyma.10G124500, Glyma.10G124600, Glyma.10G128900, Glyma.10G129400, Glyma.10G130000, Glyma.10G130900, Glyma.10G131500, Glyma.10G131600, Glyma.10G132700, Glyma.10G133300, Glyma.10G133400, Glyma.10G133500, Glyma.10G134800, Glyma.10G135200, Glyma.10G135500,
Glyma.10G135600, Glyma.10G137600, Glyma.10G139100, Glyma.10G139800, Glyma.10G140400, Glyma.10G142400, Glyma.10G142600, Glyma.10G144300, Glyma.10G145200, Glyma.10G146100, Glyma.10G148300, Glyma.10G148400, Glyma.10G149100, Glyma.10G149400, Glyma.10G149700, Glyma.10G150800, Glyma.10G150900, Glyma.10G153600, Glyma.10G153900, Glyma.10G154400, Glyma.10G155400, Glyma.10G155900, Glyma.10G156300, Glyma.10G156400, Glyma.10G156600,
Glyma.10G156700, Glyma.10G157000, Glyma.10G157100, Glyma.10G158600, Glyma.10G158800, Glyma.10G159500, Glyma.10G160200, Glyma.10G160400, Glyma.10G160700, Glyma.10G161100, Glyma.10G161300, Glyma.10G162400, Glyma.10G162700, Glyma.10G162800, Glyma.10G163300, Glyma.10G164800, Glyma.10G165300, Glyma.10G166100, Glyma.10G166700, Glyma.10G167800, Glyma.10G168700, Glyma.10G169600, Glyma.10G170300, Glyma.10G170800, Glyma.10G171600,
Glyma.10G172800, Glyma.10G173700, Glyma.10G174100, Glyma.10G174600, Glyma.10G175000, Glyma.10G175900, Glyma.10G176200, Glyma.10G177600, Glyma.10G177800, Glyma.10G177900, Glyma.10G178200, Glyma.10G178300, Glyma.10G180300, Glyma.10G180700, Glyma.10G181300, Glyma.10G181900, Glyma.10G182000, Glyma.10G182800, Glyma.10G183500, Glyma.10G185000, Glyma.10G185600, Glyma.10G185800, Glyma.10G186800, Glyma.10G188200, Glyma.10G188300,
Glyma.10G189500, Glyma.10G190100, Glyma.10G190400, Glyma.10G190600, Glyma.10G191200, Glyma.10G191300, Glyma.10G191800, Glyma.10G192800, Glyma.10G193700, Glyma.10G194700, Glyma.10G195200, Glyma.10G196400, Glyma.10G198800, Glyma.10G199000, Glyma.10G199100, Glyma.10G199300, Glyma.10G199600, Glyma.10G200000, Glyma.10G200700, Glyma.10G201200, Glyma.10G202300, Glyma.10G202400, Glyma.10G203600, Glyma.10G204200, Glyma.10G204400,
Glyma.10G204700, Glyma.10G204800, Glyma.10G204900, Glyma.10G205600, Glyma.10G205900, Glyma.10G206100, Glyma.10G206700, Glyma.10G206900, Glyma.10G207200, Glyma.10G207900, Glyma.10G208400, Glyma.10G208600, Glyma.10G208800, Glyma.10G209100, Glyma.10G209900, Glyma.10G212200, Glyma.10G214000, Glyma.10G215100, Glyma.10G215400, Glyma.10G215500, Glyma.10G215700, Glyma.10G216800, Glyma.10G217300, Glyma.10G217400, Glyma.10G218400
